photorespiration

Organism: Kalanchoe fedtschenkoi
Source: KfedtschenkoiCyc enzyme list, placed on PMN pathways by enzyme name (computationally predicted pathway/genome database)

Identifier: PWY-181
Synonyms: C2 photorespiratory carbon oxidation cycle; PCO cycle
Pathway class: Photosynthesis
Linked pathways: glycolate -> glycolate and glyoxylate degradation II; hydrogen peroxide -> superoxide radicals degradation; 3-phospho-D-glycerate -> Calvin-Benson-Bassham cycle; D-ribulose-1,5-bisphosphate -> Calvin-Benson-Bassham cycle
Evidence in the reference record: computational

Summary (from the reference record of this pathway):
General Information: Rubisco (ribulose bisphosphate carboxylase/oxygenase) is a bifunctional enzyme that catalyzes both the carboxylation and oxygenation of D-ribulose-1,5-bisphosphate (RuBP). The carboxylation process is generally known as CO2 fixation (Calvin-Benson-Bassham cycle) whereas the oxygenation process is known as photorespiration (this pathway). Oxygenation of RuBP leads to the production of one molecule of 3-phospho-D-glycerate and one of 2-phosphoglycolate. The two substrates (O2 and CO2) are competitive with regard to rubisco, so that an increase in CO2 concentration inhibits oxygenation and vice versa. Another important factor influencing the rate of oxygenation is temperature. Photorespiration is enhanced by high temperature. The reasons for this are twofold: (i) as temperatures increase the solubility of CO2 diminishes more rapidly than that of O2 and (ii) the specificity factor (Ω) of Rubisco (which represents a measure of the relative specificity of CO2 with O2) decreases with increasing temperatures between 7°C and 35°C. Under conditions of low CO2 and high O2 concentrations, RuBP is oxidized to 3-phosphoglycerate and 2-phosphoglycolate. The latter cannot be used in the Calvin-Benson-Bassham cycle and, instead, is salvaged in the photorespiration pathway. This salvage pathway involves three types of organelles: chloroplasts, peroxisomes and mitochondria. The main features of this pathway include: (i) the conversion of two-carbon molecule, 2-phosphoglycolate, into glycine; (ii) the decarboxylation of two glycines, which generates serine, CO2 and NH3; and (iii) the conversion of the three-carbon serine into 3-phosphoglycerate, which re-enters the CO2 fixation Calvin-Benson-Bassham cycle. The first step of the pathway involves the dephosphorylation of 2-phosphoglycolate, which not only recycles Pi within the chloroplast but also prevents accumulation of 2-phosphoglycolate, a potent inhibitor of triose-P isomerase (EC 5.3.1.1). In its dephosphorylated form glycolate is exported to the cytoplasm where it is oxidized in the peroxisomes to glyoxylate. The hydrogen peroxide generated during this step is detoxified by catalases (see superoxide radicals degradation; [PMID 15012254]) in the peroxisome. Glyoxylate is then converted into glycine by two different enzymes: serine:glyoxylate aminotransferase (EC 2.6.1.45) and glutamate:glyoxylate aminotransferase (EC 2.6.1.4). The actual desired outcome is the conversion of glyoxylate into hydroxypyruvate, which is the other products of serine:glyoxylate aminotransferase (glyoxylate + L-serine ↔ hydroxypyruvate + glycine). Glycine is in fact converted into serine in the mitochondrion by glycine decarboxylase where it is extremely abundant. Glycine decarboxylase has four different subunit (P, H, T and L), which catalyze the transfer of a methylene group from glycine to tetrahydropteroyl mono-L-glutamate with the concomitant release of NH3 and CO2, and production of NADH. [Note: NH3, which is an extremely valuable resource, is efficiently refixed by glutamine synthetase (EC 6.3.1.2) in the chloroplast. Moreover, the release of CO2 during the formation of serine decreases the overall efficiency of photosynthesis.] The methylene group is then transferred to another glycine molecule to form serine by a serine hydroxylmetyltransferase (EC 2.1.2.1). Back in the peroxisome, serine is used to convert glyoxylate into hydroxypyruvate via serine:glyoxylate aminotransferase (EC 2.6.1.45) as mentioned above. The last of the peroxisome steps consists in the reduction of hydroxypyruvate into D-glycerate by an NADH-dependent hydroxypyruvate reductase. Glycerate is then redirected to the chloroplast where it is phosphorylated to 3-phospho-D-glycerate and reenters the Calvin cycle. The outcome of photorespiration is loss of CO2 and energy in photosynthetic cells. The biological function of photorespiration is not clear. One possibility is that photorespiration is necessary under conditions of high light intensity and low CO2 concentration (i.e. when stomata is closed under water stress) to dissipate excess ATP and reducing power from the photosynthesis light reactions, thus to prevent damage to the photosynthetic apparatus.

Reaction steps:
1. D-ribulose-1,5-bisphosphate + dioxygen => 2-phosphoglycolate + 3-phospho-D-glycerate + 2 H+ (EC 1.13.11; RXN-961)
   no enzyme is linked to this step in the database
2. H2O + 2-phosphoglycolate => glycolate + phosphate (EC 3.1.3.18; GPH-RXN)
   enzyme: phosphoglycolate phosphatase, encoded by Kaladp0031s0097, Kaladp0073s0084
3. glycolate + dioxygen => glyoxylate + hydrogen peroxide (EC 1.1.3.15; RXN-969)
   no enzyme is linked to this step in the database
4. glycine + hydroxypyruvate <=> glyoxylate + L-serine (EC 2.6.1.45; SERINE-GLYOXYLATE-AMINOTRANSFERASE-RXN)
   enzyme: serine-glyoxylate aminotransferase, encoded by Kaladp0011s0812, Kaladp0037s0294
5. H+ + hydroxypyruvate + NADH <=> D-glycerate + NAD+ (EC 1.1.1.29; GLYCERATE-DEHYDROGENASE-RXN)
   no enzyme is linked to this step in the database
6. D-glycerate + ATP => H+ + 3-phospho-D-glycerate + ADP (EC 2.7.1.31; GLY3KIN-RXN)
   enzyme: D-glycerate 3-kinase, encoded by Kaladp0043s0303, Kaladp0092s0121
7. glycine + a tetrahydrofolate + NAD+ => a 5,10-methylenetetrahydrofolate + ammonium + CO2 + NADH (EC 1.4.1.27; GCVMULTI-RXN)
   enzyme: gcv system, encoded by Kaladp0011s1147, Kaladp0059s0012
   follows step 4
8. L-glutamate + glyoxylate <=> 2-oxoglutarate + glycine (EC 2.6.1.4; GLYCINE-AMINOTRANSFERASE-RXN)
   enzyme: glycine transaminase, encoded by Kaladp0011s0812, Kaladp0034s0065, Kaladp0024s0104, Kaladp0037s0294
   follows step 3
9. glycine + a 5,10-methylenetetrahydrofolate + H2O <=> L-serine + a tetrahydrofolate (EC 2.1.2.1; GLYOHMETRANS-RXN)
   enzyme: 5,10-methylenetetrahydrofolate:glycine hydroxymethyltransferase, encoded by Kaladp0047s0222, Kaladp0047s0154, Kaladp0042s0380, Kaladp0011s0107, Kaladp0088s0019, Kaladp0089s0049, Kaladp0081s0049, Kaladp0372s0001, Kaladp0607s0005, Kaladp0674s0015, Kaladp0045s0170, Kaladp0038s0036, Kaladp0662s0002, Kaladp0044s0044
   follows step 7

Genes (24): Kaladp0031s0097, Kaladp0073s0084, Kaladp0011s0812, Kaladp0037s0294, Kaladp0043s0303, Kaladp0092s0121, Kaladp0011s1147, Kaladp0059s0012, Kaladp0034s0065, Kaladp0024s0104, Kaladp0047s0222, Kaladp0047s0154, Kaladp0042s0380, Kaladp0011s0107, Kaladp0088s0019, Kaladp0089s0049, Kaladp0081s0049, Kaladp0372s0001, Kaladp0607s0005, Kaladp0674s0015, Kaladp0045s0170, Kaladp0038s0036, Kaladp0662s0002, Kaladp0044s0044
